A KEGG organism pathway
Organism: Lachnoclostridium sp. YL32 (Prokaryotes > Bacteria > Clostridia > Lachnoclostridium)
Projected from a reference pathway through KEGG orthologs, so not all of it need apply to this organism.

Reaction sequence 1:
1. 5-(2-Hydroxyethyl)-4-methylthiazole => 4-Methyl-5-(2-phosphooxyethyl)thiazole. ATP + 5-(2-Hydroxyethyl)-4-methylthiazole <=> ADP + 4-Methyl-5-(2-phosphooxyethyl)thiazole (R04448, EC 2.7.1.50). Catalysed by hydroxyethylthiazole kinase: A4V08_14720, A4V08_32370.
2. New starting compound: 4-Amino-5-hydroxymethyl-2-methylpyrimidine => 4-Amino-2-methyl-5-(phosphooxymethyl)pyrimidine. ATP + 4-Amino-5-hydroxymethyl-2-methylpyrimidine <=> ADP + 4-Amino-2-methyl-5-(phosphooxymethyl)pyrimidine (R03471, EC 2.7.1.49). Catalysed by hydroxymethylpyrimidine/phosphomethylpyrimidine kinase: A4V08_32385.
3. 4-Amino-2-methyl-5-(phosphooxymethyl)pyrimidine => 4-Amino-5-hydroxymethyl-2-methylpyrimidine diphosphate. ATP + 4-Amino-2-methyl-5-(phosphooxymethyl)pyrimidine <=> ADP + 4-Amino-5-hydroxymethyl-2-methylpyrimidine diphosphate (R04509, EC 2.7.4.7). Catalysed by hydroxymethylpyrimidine/phosphomethylpyrimidine kinase: A4V08_32385.
4. 4-Amino-5-hydroxymethyl-2-methylpyrimidine diphosphate + 4-Methyl-5-(2-phosphooxyethyl)thiazole => Thiamin monophosphate. 4-Amino-5-hydroxymethyl-2-methylpyrimidine diphosphate + 4-Methyl-5-(2-phosphooxyethyl)thiazole <=> Diphosphate + Thiamin monophosphate (R03223, EC 2.5.1.3). Catalysed by thiamine-phosphate pyrophosphorylase: A4V08_14715, A4V08_32375.

Reaction sequence 2 (genes listed for only part of it):
1. Sulfur-carrier protein => Adenylyl-[sulfur-carrier protein]. Reaction R07459. No gene is listed for this step.
2. Adenylyl-[sulfur-carrier protein] => Thiocarboxy-[sulfur-carrier protein]. [Enzyme]-S-sulfanylcysteine + Adenylyl-[sulfur-carrier protein] + Reduced acceptor <=> AMP + Thiocarboxy-[sulfur-carrier protein] + [Enzyme]-cysteine + Acceptor (R07461, EC 2.8.1.4). Catalysed by tRNA uracil 4-sulfurtransferase: A4V08_25605.
3. New starting compound: L-Tyrosine => Iminoglycine. L-Tyrosine + S-Adenosyl-L-methionine + Reduced acceptor <=> Iminoglycine + 4-Cresol + 5'-Deoxyadenosine + L-Methionine + Acceptor (R10246, EC 4.1.99.19). Catalysed by 2-iminoacetate synthase: A4V08_06885.
4. 1-Deoxy-D-xylulose 5-phosphate + Iminoglycine + Thiocarboxy-[sulfur-carrier protein] => 2-[(2R,5Z)-2-Carboxy-4-methylthiazol-5(2H)-ylidene]ethyl phosphate. Reaction R10247. No gene is listed for this step.
5. 2-[(2R,5Z)-2-Carboxy-4-methylthiazol-5(2H)-ylidene]ethyl phosphate => 2-(2-Carboxy-4-methylthiazol-5-yl)ethyl phosphate. Reaction R09977. No gene is listed for this step.
6. New starting compound: Aminoimidazole ribotide => 4-Amino-2-methyl-5-(phosphooxymethyl)pyrimidine. Aminoimidazole ribotide + S-Adenosyl-L-methionine <=> 4-Amino-2-methyl-5-(phosphooxymethyl)pyrimidine + 5'-Deoxyadenosine + L-Methionine + Formate + CO (R03472, EC 4.1.99.17). Catalysed by phosphomethylpyrimidine synthase: A4V08_05725.
7. 4-Amino-2-methyl-5-(phosphooxymethyl)pyrimidine => 4-Amino-5-hydroxymethyl-2-methylpyrimidine diphosphate. Reaction R04509 (A4V08_32385), as in step 3 of reaction sequence 1.
8. 4-Amino-5-hydroxymethyl-2-methylpyrimidine diphosphate + 2-(2-Carboxy-4-methylthiazol-5-yl)ethyl phosphate => Thiamin monophosphate. 4-Amino-5-hydroxymethyl-2-methylpyrimidine diphosphate + 2-(2-Carboxy-4-methylthiazol-5-yl)ethyl phosphate <=> Thiamin monophosphate + Diphosphate + CO2 (R10712, EC 2.5.1.3). Catalysed by thiamine-phosphate pyrophosphorylase: A4V08_14715, A4V08_32375.
9. Thiamin monophosphate => Thiamin diphosphate. Reaction R00617. No gene is listed for this step.

Further reactions:
Thiamin monophosphate => Thiamine. Thiamin monophosphate + H2O <=> Thiamine + Orthophosphate (R02135, EC 3.1.3.100). Catalysed by ribosome biogenesis GTPase / thiamine phosphate phosphatase: A4V08_02575.
Thiamine => Thiamin diphosphate. ATP + Thiamine <=> AMP + Thiamin diphosphate (R00619, EC 2.7.6.2). Catalysed by thiamine pyrophosphokinase: A4V08_02565.
Thiamin diphosphate => Thiamin monophosphate. Thiamin diphosphate + H2O <=> Thiamin monophosphate + Orthophosphate (R00615, EC 3.6.1.-). Catalysed by ribosome biogenesis GTPase / thiamine phosphate phosphatase: A4V08_02575.
Thiamin diphosphate => Thiamin triphosphate. Thiamin diphosphate + ADP <=> Thiamin triphosphate + AMP (R11319, EC 2.7.4.3). Catalysed by adenylate kinase: A4V08_22190.
Thiamine => 4-Amino-5-hydroxymethyl-2-methylpyrimidine + 5-(2-Hydroxyethyl)-4-methylthiazole. Thiamine + H2O <=> 4-Amino-5-hydroxymethyl-2-methylpyrimidine + 5-(2-Hydroxyethyl)-4-methylthiazole + H+ (R02133, EC 3.5.99.2). Catalysed by thiaminase (transcriptional activator TenA): A4V08_32390.
4-Amino-5-aminomethyl-2-methylpyrimidine => 4-Amino-5-hydroxymethyl-2-methylpyrimidine. 4-Amino-5-aminomethyl-2-methylpyrimidine + H2O <=> 4-Amino-5-hydroxymethyl-2-methylpyrimidine + Ammonia (R09993, EC 3.5.99.2). Catalysed by thiaminase (transcriptional activator TenA): A4V08_32390.
D-Glyceraldehyde 3-phosphate + Pyruvate => 1-Deoxy-D-xylulose 5-phosphate. Pyruvate + D-Glyceraldehyde 3-phosphate <=> 1-Deoxy-D-xylulose 5-phosphate + CO2 (R05636, EC 2.2.1.7). Catalysed by 1-deoxy-D-xylulose-5-phosphate synthase: A4V08_08360.
[Enzyme]-cysteine + L-Cysteine => [Enzyme]-S-sulfanylcysteine. [Enzyme]-cysteine + L-Cysteine <=> [Enzyme]-S-sulfanylcysteine + L-Alanine (R07460, EC 2.8.1.7). Catalysed by cysteine desulfurase: A4V08_25600, A4V08_29030.

This pathway is Thiamine metabolism - Lachnoclostridium sp. YL32.
KEGG pathway lacy00730
Class: Metabolism > Metabolism of cofactors and vitamins

Modules complete in this genome:
Thiamine salvage pathway, HMP/HET => TMP (M00899)
